Pathway: Glycolysis / Gluconeogenesis - Mycoplasmopsis columbinasalis
KEGG pathway mcob00010
Organism: Mycoplasmopsis columbinasalis (Prokaryotes > Bacteria > Mycoplasmatota > Mycoplasmopsis)
Genes are placed on KEGG's reference pathway by orthology. The organism may not use every step.
Class: Metabolism > Carbohydrate metabolism

[Glycolysis, core module involving three-carbon compounds (module M00002, complete in this genome)]
(1) Glycerone phosphate <=> D-Glyceraldehyde 3-phosphate. D-Glyceraldehyde 3-phosphate <=> Glycerone phosphate (R01015, EC 5.3.1.1). Catalysed by triosephosphate isomerase (TIM): tpiA (NCTC10184_00069).
(2) D-Glyceraldehyde 3-phosphate <=> 3-Phospho-D-glyceroyl phosphate. D-Glyceraldehyde 3-phosphate + Orthophosphate + NAD+ <=> 3-Phospho-D-glyceroyl phosphate + NADH + H+ (R01061, EC 1.2.1.12). Catalysed by glyceraldehyde 3-phosphate dehydrogenase (phosphorylating): gap (NCTC10184_00288).
(3) 3-Phospho-D-glyceroyl phosphate <=> 3-Phospho-D-glycerate. ATP + 3-Phospho-D-glycerate <=> ADP + 3-Phospho-D-glyceroyl phosphate (R01512, EC 2.7.2.3). Catalysed by phosphoglycerate kinase: pgk (NCTC10184_00583).
(4) 3-Phospho-D-glycerate <=> 2-Phospho-D-glycerate. 2-Phospho-D-glycerate <=> 3-Phospho-D-glycerate (R01518, EC 5.4.2.12). Catalysed by 2,3-bisphosphoglycerate-independent phosphoglycerate mutase: pgam (NCTC10184_00659).
(5) 2-Phospho-D-glycerate <=> Phosphoenolpyruvate. 2-Phospho-D-glycerate <=> Phosphoenolpyruvate + H2O (R00658, EC 4.2.1.11). Catalysed by enolase 1/2/3: eno (NCTC10184_00025).
(6) Phosphoenolpyruvate => Pyruvate. ATP + Pyruvate <=> ADP + Phosphoenolpyruvate (R00200, EC 2.7.1.40). Catalysed by pyruvate kinase: pyk (NCTC10184_00468).

[Pyruvate oxidation, pyruvate => acetyl-CoA (module M00307, complete in this genome)]
(1) Pyruvate + Thiamin diphosphate => 2-(alpha-Hydroxyethyl)thiamine diphosphate. Pyruvate + Thiamin diphosphate <=> 2-(alpha-Hydroxyethyl)thiamine diphosphate + CO2 (R00014, EC 1.2.4.1). Catalysed by pyruvate dehydrogenase E1 component subunit alpha: pdhA (NCTC10184_00540); pyruvate dehydrogenase E1 component subunit beta: pdhB (NCTC10184_00539).
(2) 2-(alpha-Hydroxyethyl)thiamine diphosphate + Enzyme N6-(lipoyl)lysine <=> [Dihydrolipoyllysine-residue acetyltransferase] S-acetyldihydrolipoyllysine + Thiamin diphosphate (R03270, EC 1.2.4.1). Catalysed by pyruvate dehydrogenase E1 component subunit alpha: pdhA; pyruvate dehydrogenase E1 component subunit beta: pdhB.
(3) [Dihydrolipoyllysine-residue acetyltransferase] S-acetyldihydrolipoyllysine <=> Acetyl-CoA + Enzyme N6-(dihydrolipoyl)lysine. Acetyl-CoA + Enzyme N6-(dihydrolipoyl)lysine <=> CoA + [Dihydrolipoyllysine-residue acetyltransferase] S-acetyldihydrolipoyllysine (R02569, EC 2.3.1.12). Catalysed by pyruvate dehydrogenase E2 component (dihydrolipoyllysine-residue acetyltransferase): pdhC_1 (NCTC10184_00097).
Alternative to steps 1-3: Pyruvate => Acetyl-CoA. Pyruvate + CoA + NAD+ <=> Acetyl-CoA + CO2 + NADH + H+ (R00209, EC 1.2.1.104). Catalysed by pyruvate dehydrogenase E1 component subunit alpha: pdhA; pyruvate dehydrogenase E1 component subunit beta: pdhB; dihydrolipoyl dehydrogenase: pdhD (NCTC10184_00039); pyruvate dehydrogenase E2 component (dihydrolipoyllysine-residue acetyltransferase): pdhC_1.
(4) Enzyme N6-(dihydrolipoyl)lysine <=> Enzyme N6-(lipoyl)lysine. Enzyme N6-(dihydrolipoyl)lysine + NAD+ <=> Enzyme N6-(lipoyl)lysine + NADH + H+ (R07618, EC 1.8.1.4). Catalysed by dihydrolipoyl dehydrogenase: pdhD.

[Further reactions]
alpha-D-Glucose 6-phosphate <=> D-Fructose 6-phosphate (R13199, EC 5.3.1.9). Catalysed by glucose-6-phosphate isomerase: pgi (NCTC10184_00129).
alpha-D-Glucose 6-phosphate <=> beta-D-Glucose 6-phosphate (R02739, EC 5.3.1.9). Catalysed by glucose-6-phosphate isomerase: pgi.
alpha-D-Glucose 6-phosphate <=> beta-D-Fructose 6-phosphate (R02740, EC 5.3.1.9). Catalysed by glucose-6-phosphate isomerase: pgi.
(S)-Lactate <=> Pyruvate. (S)-Lactate + NAD+ <=> Pyruvate + NADH + H+ (R00703, EC 1.1.1.27). Catalysed by L-lactate dehydrogenase: ldh (NCTC10184_00080).
Ethanol <=> Acetaldehyde. Ethanol + NAD+ <=> Acetaldehyde + NADH + H+ (R00754, EC 1.1.1.1). Catalysed by alcohol dehydrogenase, propanol-preferring: NCTC10184_00457.

[Modules complete in this genome]
Glycolysis, core module involving three-carbon compounds (M00002)
Pyruvate oxidation, pyruvate => acetyl-CoA (M00307)
